MapMan bin: Amino acid metabolism > biosynthesis > serine family > non-photorespiratory serine
Species: Elaeis guineensis
Database: MapMan bin assignment (PLAZA 5.0)
Identifier: 4.1.4.1
Parent bin: Amino acid metabolism > biosynthesis > serine family
Child terms with annotated genes: Amino acid metabolism > biosynthesis > serine family > non-photorespiratory serine > phosphoglycerate dehydrogenase (4); Amino acid metabolism > biosynthesis > serine family > non-photorespiratory serine > phosphoserine aminotransferase (1); Amino acid metabolism > biosynthesis > serine family > non-photorespiratory serine > phosphoserine phosphatase (2)

Amino acid metabolism > biosynthesis > serine family > non-photorespiratory serine > phosphoglycerate dehydrogenase (4):
p5.00_sc00130_p0031 p5.00_sc00004_p0118 p5.00_sc00020_p0058 p5.00_sc00109_p0009

Amino acid metabolism > biosynthesis > serine family > non-photorespiratory serine > phosphoserine aminotransferase (1):
- p5.00_sc00004_p0421

Amino acid metabolism > biosynthesis > serine family > non-photorespiratory serine > phosphoserine phosphatase (2):
- p5.00_sc00011_p0026
- p5.00_sc00113_p0064
